Pathway: Cyanoamino acid metabolism - Actinoallomurus sp. NBC_01490
KEGG pathway actq00460
Organism: Actinoallomurus sp. NBC_01490 (Prokaryotes > Bacteria > Actinomycetota > Actinoallomurus)
The steps and any description are KEGG's general ones. This genome's genes are matched to them by orthology.
Class: Metabolism > Metabolism of other amino acids

Reactions:
* L-Asparagine => L-Aspartate. L-Asparagine + H2O <=> L-Aspartate + Ammonia (R00485, EC 3.5.1.1). Catalysed by L-asparaginase: OG417_08010, OG417_19115.
* 3-Cyano-L-alanine => gamma-Glutamyl-beta-cyanoalanine. 3-Cyano-L-alanine + L-Glutamate <=> gamma-Glutamyl-beta-cyanoalanine + H2O (R03970, EC 2.3.2.2). Catalysed by gamma-glutamyltranspeptidase / glutathione hydrolase: ggt (OG417_18965), OG417_27035.
* 3-Aminopropiononitrile => gamma-Glutamyl-beta-aminopropiononitrile. 3-Aminopropiononitrile + L-Glutamate <=> gamma-Glutamyl-beta-aminopropiononitrile + H2O (R03971, EC 2.3.2.2). Catalysed by gamma-glutamyltranspeptidase / glutathione hydrolase: ggt, OG417_27035.
* Dhurrin => (S)-4-Hydroxymandelonitrile. Dhurrin + H2O <=> (S)-4-Hydroxymandelonitrile + beta-D-Glucose (R10035, EC 3.2.1.21). Catalysed by beta-glucosidase: OG417_13875, OG417_16210, OG417_35540, OG417_41795; beta-glucosidase: OG417_00475, OG417_11520, OG417_13880, OG417_17435, OG417_24545, OG417_35465.
* Glycine <=> L-Serine. 5,10-Methylenetetrahydrofolate + Glycine + H2O <=> Tetrahydrofolate + L-Serine (R00945, EC 2.1.2.1). Catalysed by glycine hydroxymethyltransferase: OG417_10470, OG417_27360.
* Prunasin => Mandelonitrile. Prunasin + H2O <=> Mandelonitrile + D-Glucose (R02558, EC 3.2.1.21). Catalysed by beta-glucosidase: OG417_13875, OG417_16210, OG417_35540, OG417_41795; beta-glucosidase: OG417_00475, OG417_11520, OG417_13880, OG417_17435, OG417_24545, OG417_35465.
* Amygdalin => Prunasin. Prunasin + D-Glucose <=> Amygdalin + H2O (R02985, EC 3.2.1.21). Catalysed by beta-glucosidase: OG417_13875, OG417_16210, OG417_35540, OG417_41795; beta-glucosidase: OG417_00475, OG417_11520, OG417_13880, OG417_17435, OG417_24545, OG417_35465.
* Lotaustralin => (2R)-2-Hydroxy-2-methylbutanenitrile. Lotaustralin + H2O <=> (2R)-2-Hydroxy-2-methylbutanenitrile + beta-D-Glucose (R10039, EC 3.2.1.21). Catalysed by beta-glucosidase: OG417_13875, OG417_16210, OG417_35540, OG417_41795; beta-glucosidase: OG417_00475, OG417_11520, OG417_13880, OG417_17435, OG417_24545, OG417_35465.
* Linamarin => Acetone cyanohydrin. Linamarin + H2O <=> Acetone cyanohydrin + beta-D-Glucose (R10040, EC 3.2.1.21). Catalysed by beta-glucosidase: OG417_13875, OG417_16210, OG417_35540, OG417_41795; beta-glucosidase: OG417_00475, OG417_11520, OG417_13880, OG417_17435, OG417_24545, OG417_35465.
